DNA damage response > DNA repair polymerase activities > DNA polymerase zeta heterodimer
Zostera marina, MapMan bin assignment (PLAZA 5.0)

Identifier: 14.2.6
Parent bin: DNA damage response > DNA repair polymerase activities
Child terms with annotated genes: DNA damage response > DNA repair polymerase activities > DNA polymerase zeta heterodimer > catalytic subunit REV3 (1); DNA damage response > DNA repair polymerase activities > DNA polymerase zeta heterodimer > processivity subunit REV7 (1)

DNA damage response > DNA repair polymerase activities > DNA polymerase zeta heterodimer > catalytic subunit REV3 (1):
Zosma04g20590

DNA damage response > DNA repair polymerase activities > DNA polymerase zeta heterodimer > processivity subunit REV7 (1):
- Zosma05g08610
